Pathway: Epithelial cell signaling in Helicobacter pylori infection - Nomascus leucogenys (northern white-cheeked gibbon)
KEGG pathway nle05120
Organism: Nomascus leucogenys (northern white-cheeked gibbon) (Eukaryotes > Animals > Mammals > Primates)
Projected from a reference pathway through KEGG orthologs, so not all of it need apply to this organism.
Class: Human Diseases > Infectious disease: bacterial

Interactions and regulation (reference wiring, genes placed by orthology):
* Key: -> activation, -| inhibition, => induced expression, =| repressed expression, --- binding, -+- dissociation, ..> indirect effect, -/- lost interaction, ... state change.
* F11R group (F11R, JAM2, JAM3, IGSF5) --- TJP1
* ADAM17 -> HBEGF
* HBEGF -> EGFR
* CXCL8 -> 100580192 [CXCR1]/100598264 [CXCR1]/100596676 [CXCR2]
* 100580192 [CXCR1]/100598264 [CXCR1]/100596676 [CXCR2] ..> ADAM10
* ADAM10 -> HBEGF
* CSK -| SRC/LYN
* PAK1 -> MAP3K14
* PAK1 ..> MAP2K4 (phosphorylation)
* MAP3K14 -> the complex of CHUK + IKBKG + IKBKB (phosphorylation)
* MAP2K4 -> MAPK9/MAPK10/MAPK8 (phosphorylation)
* MAPK9/MAPK10/MAPK8 -> JUN
* JUN => CXCL8; CXCL3/CXCL1/CXCL2
* CHUK phosphorylates NFKBIA
* NFKBIA -+- NFKB1/RELA
* NFKB1/RELA => CCL5; CXCL3/CXCL1/CXCL2; CXCL8
* IKBKB phosphorylates NFKBIA
* MAPK11/MAPK13/MAPK14 => CXCL8; CXCL3/CXCL1/CXCL2
* PTPRZ1 ..> GIT1 (phosphorylation)
* NOD1 ..> NFKB1/RELA
* ATP6V1H group (ATP6V1H, ATP6V1A, ATP6V0D2, ATP6V0D1, ATP6V1B1, ATP6V1B2, ATP6V1C2, ATP6V1C1, ATP6V1D, ATP6V1E1, ATP6V1E2, ATP6V1F, ATP6V1G2, ATP6V1G1, ATP6V1G3, ATP6V0E1, TCIRG1, ATP6V0A4, ATP6V0A2, ATP6V0A1, ATP6V0C, ATP6V0B, ATP6AP1, 100590961 [ATPeV0E], 101178102 [ATPeV0C]) is linked to H+ (relation type not given)

Genes:
* PLCG1 (100591458): 1-phosphatidylinositol 4,5-bisphosphate phosphodiesterase gamma-1 isoform X1 [K01116; EC 3.1.4.11]
* ATP6V1H (100587992): V-type proton ATPase subunit H isoform X1 [K02144]
* ATP6V1A (100591065): V-type proton ATPase catalytic subunit A [K02145; EC 7.1.2.2]
* ATP6V0D2 (100580060): V-type proton ATPase subunit d 2 [K02146]
* ATP6V0D1 (100583598): V-type proton ATPase subunit d 1 [K02146]
* ATP6V1B1 (100581139): V-type proton ATPase subunit B, kidney isoform [K02147]
* ATP6V1B2 (100589839): V-type proton ATPase subunit B, brain isoform [K02147]
* ATP6V1C2 (100592578): V-type proton ATPase subunit C 2 isoform X1 [K02148]
* ATP6V1C1 (100602458): V-type proton ATPase subunit C 1 [K02148]
* ATP6V1D (100587148): V-type proton ATPase subunit D [K02149]
* ATP6V1E1 (100593410): V-type proton ATPase subunit E 1 [K02150]
* ATP6V1E2 (100607588): V-type proton ATPase subunit E 2 [K02150]
* ATP6V1F (100595027): V-type proton ATPase subunit F isoform X1 [K02151]
* ATP6V1G2 (100581626): V-type proton ATPase subunit G 2 [K02152]
* ATP6V1G1 (100596071): V-type proton ATPase subunit G 1 [K02152]
* ATP6V1G3 (100605208): V-type proton ATPase subunit G 3 isoform X2 [K02152]
* 100590961: V-type proton ATPase subunit e 2 [K02153]
* ATP6V0E1 (100592479): V-type proton ATPase subunit e 1 [K02153]
* TCIRG1 (100583652): V-type proton ATPase 116 kDa subunit a isoform X1 [K02154]
* ATP6V0A4 (100598544): V-type proton ATPase 116 kDa subunit a [K02154]
* ATP6V0A2 (100598741): V-type proton ATPase 116 kDa subunit a isoform X1 [K02154]
* ATP6V0A1 (100603157): V-type proton ATPase 116 kDa subunit a isoform X1 [K02154]
* ATP6V0C (100581942): V-type proton ATPase 16 kDa proteolipid subunit [K02155]
* 101178102: V-type proton ATPase 16 kDa proteolipid subunit-like [K02155]
* CASP3 (100585064): caspase-3 isoform X3 [K02187; EC 3.4.22.56]
* NFKB1 (100581655): nuclear factor NF-kappa-B p105 subunit isoform X1 [K02580]
* ATP6V0B (100597955): V-type proton ATPase 21 kDa proteolipid subunit [K03661]
* ATP6AP1 (100593870): V-type proton ATPase subunit S1 [K03662]
* 100580192: LOW QUALITY PROTEIN: C-X-C chemokine receptor type 1 [K04175]
* 100598264: C-X-C chemokine receptor type 1 [K04175]
* EGFR (100597255): epidermal growth factor receptor isoform X1 [K04361; EC 2.7.10.1]
* RAC1 (100604516): ras-related C3 botulinum toxin substrate 1 [K04392]
* CDC42 (100605245): cell division control protein 42 homolog isoform X1 [K04393]
* PAK1 (100588769): serine/threonine-protein kinase PAK 1 isoform X2 [K04409; EC 2.7.11.1]
* MAP2K4 (100587718): dual specificity mitogen-activated protein kinase kinase 4 isoform X1 [K04430; EC 2.7.12.2]
* MAPK9 (100581677): mitogen-activated protein kinase 9 isoform X1 [K04440; EC 2.7.11.24]
* MAPK10 (100602081): mitogen-activated protein kinase 10 isoform X2 [K04440; EC 2.7.11.24]
* MAPK8 (100605285): mitogen-activated protein kinase 8 isoform X1 [K04440; EC 2.7.11.24]
* MAPK11 (100580599): mitogen-activated protein kinase 11 isoform X5 [K04441; EC 2.7.11.24]
* MAPK13 (100595369): mitogen-activated protein kinase 13 isoform X2 [K04441; EC 2.7.11.24]
* MAPK14 (100600225): mitogen-activated protein kinase 14 isoform X1 [K04441; EC 2.7.11.24]
* JUN (100586501): transcription factor AP-1 [K04448]
* MAP3K14 (100600394): mitogen-activated protein kinase kinase kinase 14 isoform X2 [K04466; EC 2.7.11.25]
* CHUK (100596225): inhibitor of nuclear factor kappa-B kinase subunit alpha isoform X1 [K04467; EC 2.7.11.10]
* NFKBIA (100599351): NF-kappa-B inhibitor alpha [K04734]
* RELA (100588439): transcription factor p65 [K04735]
* 100596676: C-X-C chemokine receptor type 2 [K05050]
* MET (100597172): hepatocyte growth factor receptor isoform X3 [K05099; EC 2.7.10.1]
* CXCL3 (100588392): C-X-C motif chemokine 3 [K05505]
* CXCL1 (100591876): growth-regulated alpha protein [K05505]
* CXCL2 (100592551): C-X-C motif chemokine 2 isoform X2 [K05505]
* TJP1 (100589256): tight junction protein ZO-1 isoform X1 [K05701]
* SRC (100602214): proto-oncogene tyrosine-protein kinase Src isoform X1 [K05704; EC 2.7.10.2]
* CSK (100596988): tyrosine-protein kinase CSK [K05728; EC 2.7.10.4]
* GIT1 (100582553): ARF GTPase-activating protein GIT1 isoform X2 [K05737]
* LYN (100593961): tyrosine-protein kinase Lyn isoform X2 [K05854; EC 2.7.10.2]
* PLCG2 (100604145): 1-phosphatidylinositol 4,5-bisphosphate phosphodiesterase gamma-2 [K05859; EC 3.1.4.11]
* ADAM17 (100605134): disintegrin and metalloproteinase domain-containing protein 17 isoform X1 [K06059; EC 3.4.24.86]
* F11R (100596378): junctional adhesion molecule A [K06089]
* ADAM10 (100606667): disintegrin and metalloproteinase domain-containing protein 10 isoform X1 [K06704; EC 3.4.24.81]
* JAM2 (100585596): junctional adhesion molecule B isoform X1 [K06735]
* JAM3 (100583594): junctional adhesion molecule C isoform X1 [K06785]
* IGSF5 (100601137): immunoglobulin superfamily member 5 [K06786]
* IKBKB (100588081): inhibitor of nuclear factor kappa-B kinase subunit beta isoform X1 [K07209; EC 2.7.11.10]
* IKBKG (100603768): NF-kappa-B essential modulator isoform X1 [K07210]
* PTPN11 (100602671): tyrosine-protein phosphatase non-receptor type 11 isoform X1 [K07293; EC 3.1.3.48]
* 100605369: LOW QUALITY PROTEIN: tyrosine-protein phosphatase non-receptor type 11-like [K07293; EC 3.1.3.48]
* PTPRZ1 (100606758): receptor-type tyrosine-protein phosphatase zeta isoform X1 [K08114; EC 3.1.3.48]
* HBEGF (100600047): proheparin-binding EGF-like growth factor [K08523]
* NOD1 (100600284): nucleotide-binding oligomerization domain-containing protein 1 [K08727]
* CXCL8 (100586157): interleukin-8 [K10030]
* CCL5 (100598325): C-C motif chemokine 5 [K12499]
